Organism: Bradyrhizobium sacchari. Proteins placed by automatic annotation (unreviewed entries).

Sub-pathway: heme A from heme O
Step 1 of 1: heme a synthase (EC 1.17.99.9). Genes: ctaA (FBZ95_103793, A0A560K6G3)
  Fe(II)-heme o + 2 A + H2O = Fe(II)-heme a + 2 AH2 [RHEA:63388]

Pathway: heme A biosynthesis (porphyrin-containing compound metabolism) in Bradyrhizobium sacchari.
